A KEGG organism pathway
Organism: Pseudomonas lalucatii (Prokaryotes > Bacteria > other Gammaproteobacteria > Pseudomonas)
The steps and any description are KEGG's general ones. This genome's genes are matched to them by orthology.
Only part of this genome's gene assignments is listed here.

Reactions
Pyruvate => (S)-2-Acetolactate. (S)-2-Acetolactate + CO2 <=> 2 Pyruvate (R00226, EC 2.2.1.6). Catalysed by acetolactate synthase I/III small subunit: ilvN (I0D68_05530).
(S)-2-Acetolactate <=> 3-Hydroxy-3-methyl-2-oxobutanoic acid (R05071, EC 1.1.1.86). Catalysed by ketol-acid reductoisomerase: ilvC (I0D68_05520).
3-Hydroxy-3-methyl-2-oxobutanoic acid <=> (R)-2,3-Dihydroxy-3-methylbutanoate. (R)-2,3-Dihydroxy-3-methylbutanoate + NADP+ <=> 3-Hydroxy-3-methyl-2-oxobutanoic acid + NADPH + H+ (R04440, EC 1.1.1.86). Catalysed by ketol-acid reductoisomerase: ilvC.
2-Oxobutanoate => (S)-2-Aceto-2-hydroxybutanoate. Pyruvate + 2-Oxobutanoate <=> (S)-2-Aceto-2-hydroxybutanoate + CO2 (R08648, EC 2.2.1.6). Catalysed by acetolactate synthase I/III small subunit: ilvN.
(S)-2-Aceto-2-hydroxybutanoate <=> (R)-3-Hydroxy-3-methyl-2-oxopentanoate (R05069, EC 1.1.1.86). Catalysed by ketol-acid reductoisomerase: ilvC.
(R)-3-Hydroxy-3-methyl-2-oxopentanoate <=> (R)-2,3-Dihydroxy-3-methylpentanoate. (R)-2,3-Dihydroxy-3-methylpentanoate + NADP+ <=> (R)-3-Hydroxy-3-methyl-2-oxopentanoate + NADPH + H+ (R05068, EC 1.1.1.86). Catalysed by ketol-acid reductoisomerase: ilvC.
L-Threonine => 2-Oxobutanoate. L-Threonine <=> 2-Oxobutanoate + Ammonia (R00996, EC 4.3.1.19). Catalysed by threonine dehydratase: eutB (I0D68_08800).
(R)-2-Methylmalate => 2-Methylmaleate. (R)-2-Methylmalate <=> 2-Methylmaleate + H2O (R03896, EC 4.2.1.35). Catalysed by 3-isopropylmalate/(R)-2-methylmalate dehydratase large subunit: leuC (I0D68_18305).
2-Methylmaleate => D-erythro-3-Methylmalate. 2-Methylmaleate + H2O <=> D-erythro-3-Methylmalate (R03898, EC 4.2.1.35). Catalysed by 3-isopropylmalate/(R)-2-methylmalate dehydratase large subunit: leuC.
alpha-Isopropylmalate <=> 2-Isopropylmaleate. alpha-Isopropylmalate <=> 2-Isopropylmaleate + H2O (R03968, EC 4.2.1.33). Catalysed by 3-isopropylmalate/(R)-2-methylmalate dehydratase large subunit: leuC.
(2R,3S)-3-Isopropylmalate <=> 2-Isopropylmaleate. (2R,3S)-3-Isopropylmalate <=> 2-Isopropylmaleate + H2O (R04001, EC 4.2.1.33). Catalysed by 3-isopropylmalate/(R)-2-methylmalate dehydratase large subunit: leuC.
3-Methyl-2-oxobutanoic acid => L-Valine. L-Valine + H2O + NAD+ <=> 3-Methyl-2-oxobutanoic acid + Ammonia + NADH + H+ (R01434, EC 1.4.1.9). Catalysed by leucine dehydrogenase: I0D68_04840.
(S)-3-Methyl-2-oxopentanoic acid => L-Isoleucine. L-Isoleucine + NAD+ + H2O <=> (S)-3-Methyl-2-oxopentanoic acid + Ammonia + NADH + H+ (R02196, EC 1.4.1.9). Catalysed by leucine dehydrogenase: I0D68_04840.
L-Leucine <=> 4-Methyl-2-oxopentanoate. L-Leucine + H2O + NAD+ <=> 4-Methyl-2-oxopentanoate + Ammonia + NADH + H+ (R01088, EC 1.4.1.9). Catalysed by leucine dehydrogenase: I0D68_04840.

Name of this pathway: Valine, leucine and isoleucine biosynthesis - Pseudomonas lalucatii
KEGG pathway plau00290
Class: Metabolism > Amino acid metabolism
